Organism: Puccinia sorghi. Proteins placed by automatic annotation (unreviewed entries).

Other members. Genes: VP01_783g3 (A0A0L6UBW9), VP01_433g11 (A0A0L6UQR2), VP01_41g3 (A0A0L6URM2), VP01_3989g1 (A0A0L6US51), VP01_3426g1 (A0A0L6UWF0), VP01_3136g2 (A0A0L6UZ00), VP01_303g5 (A0A0L6V0S0), VP01_2796g2 (A0A0L6V2L2), VP01_2470g5 (A0A0L6V613), VP01_218g8 (A0A0L6VAZ5), VP01_177g9 (A0A0L6VGI1), VP01_1650g8 (A0A0L6VGM3), VP01_1637g3 (A0A0L6VGR5), VP01_135g10 (A0A0L6VM41), VP01_1351g3 (A0A0L6VM89)

Pathway: glycosylphosphatidylinositol-anchor biosynthesis (glycolipid biosynthesis) in Puccinia sorghi.
